Vitamin B6 Metabolism (SMP0509111, PW535660)

Organism: Fusobacterium periodonticum 1_1_41FAA
Category: Metabolite Pathway / Metabolic
Propagated by homology from SMP0000910

Summary
Vitamin B6 metabolism in bacteria involves the biosynthesis and utilization of various forms of Vitamin B6, primarily pyridoxal 5'-phosphate (PLP), the active form of the vitamin. Bacteria can synthesize Vitamin B6 through two main pathways: the de novo DXP-independent pathway (pyridoxal phosphate biosynthesis I) and the DXP-dependent pathway. In the de novo pathway, key enzymes like Pdx1 and Pdx2 convert intermediates into pyridoxine 5'-phosphate (PNP), which is then oxidized to PLP by the enzyme pyridoxine phosphate oxidase (PdxH). PLP acts as a cofactor for various enzymes involved in amino acid metabolism, including transaminases, decarboxylases, and racemases.Bacteria rely on PLP for critical cellular processes, including amino acid metabolism, stress response, and protection against oxidative damage.

Reactions among these elements
1. 2-Amino-3-oxo-4-phosphonooxybutyrate + Hydrogen Ion => 2-Amino-3-phosphonopropionic acid + Carbon dioxide
2. Adenosine triphosphate + Pyridoxal <=> Adenosine diphosphate + Pyridoxal 5'-phosphate; enzyme: Pyridoxal kinase
3. Pyridoxamine + Adenosine triphosphate => Pyridoxamine 5'-phosphate + Adenosine diphosphate; enzyme: Pyridoxal kinase
4. Pyridoxine + Adenosine triphosphate => Pyridoxine 5'-phosphate + Adenosine diphosphate + Hydrogen Ion; enzyme: Pyridoxal kinase

Compounds and other labels in the diagram
1-Deoxy-D-xylulose 5-phosphate; 2-Amino-3-oxo-4-phosphonooxybutyrate; 2-Amino-3-phosphonopropionic acid; 2-Oxo-3-hydroxy-4-phosphobutanoic acid; 4-Phospho-D-erythronate; [PTS enzyme I]-L-histidine;  [PTS enzyme I]-Nπ-phospho-L-histidine; Adenosine diphosphate; Adenosine triphosphate; Ammonium; Carbon dioxide; D-Erythrose 4-phosphate; D-Glyceraldehyde 3-phosphate; Erythrose; Hydrogen Ion; Hydrogen peroxide; L-Glutamic acid; NAD; NADH; O-Phospho-4-hydroxy-L-threonine; Oxoglutaric acid; Oxygen; Phosphate; Protein; Pyridoxal; Pyridoxal 5'-phosphate; Pyridoxamine; Pyridoxamine 5'-phosphate; Pyridoxine; Pyridoxine 5'-phosphate; Pyruvic acid; Water